# Homologous recombination - Paralcaligenes sp. KSB-10
KEGG pathway park03440
Organism: Paralcaligenes sp. KSB-10 (Prokaryotes > Bacteria > Betaproteobacteria > Paralcaligenes)
The steps and any description are KEGG's general ones. This genome's genes are matched to them by orthology.
Class: Genetic Information Processing > Replication and repair

Homologous recombination (HR) is essential for the accurate repair of DNA double-strand breaks (DSBs), potentially lethal lesions. HR takes place in the late S-G2 phase of the cell cycle and involves the generation of a single-stranded region of DNA, followed by strand invasion, formation of a Holliday junction, DNA synthesis using the intact strand as a template, branch migration and resolution. It is investigated that RecA/Rad51 family proteins play a central role. The breast cancer susceptibility protein Brca2 and the RecQ helicase BLM (Bloom syndrome mutated) are tumor suppressors that maintain genome integrity, at least in part, through HR.

## Genes
  recJ (LSG25_01330): single-stranded-DNA-specific exonuclease RecJ [K07462; EC 3.1.-.-]
  recG (LSG25_02140): ATP-dependent DNA helicase RecG [K03655; EC 5.6.2.4]
  holB (LSG25_02875): DNA polymerase III subunit delta' [K02341; EC 2.7.7.7]
  recA (LSG25_03870): recombinase RecA [K03553]
  holA (LSG25_06205): DNA polymerase III subunit delta [K02340; EC 2.7.7.7]
  LSG25_06430: DNA polymerase III subunit chi [K02339; EC 2.7.7.7]
  recO (LSG25_06450): DNA repair protein RecO [K03584]
  recR (LSG25_07575): recombination mediator RecR [K06187]
  dnaX (LSG25_07585): DNA polymerase III subunit gamma/tau [K02343; EC 2.7.7.7]
  dnaE (LSG25_08305): DNA polymerase III subunit alpha [K02337; EC 2.7.7.7]
  priB (LSG25_08570): primosomal replication protein N [K02686]
  polA (LSG25_08750): DNA polymerase I [K02335; EC 2.7.7.7]
  ruvC (LSG25_10415): crossover junction endodeoxyribonuclease RuvC [K01159; EC 3.1.21.10]
  ruvA (LSG25_10420): Holliday junction branch migration protein RuvA [K03550]
  ruvB (LSG25_10425): Holliday junction branch migration DNA helicase RuvB [K03551; EC 5.6.2.4]
  dnaQ (LSG25_11485): DNA polymerase III subunit epsilon [K02342; EC 2.7.7.7]
  dnaN (LSG25_15890): DNA polymerase III subunit beta [K02338; EC 2.7.7.7]
  ssb (LSG25_16810): single-stranded DNA-binding protein [K03111]
  LSG25_18170: primosomal protein N' [K04066; EC 5.6.2.4]
